L-histidine biosynthesis in Linderina pennispora

Class: Amino-acid biosynthesis. Proteins placed by automatic annotation (unreviewed entries).

Sub-pathway: L-histidine from 5-phospho-alpha-D-ribose 1-diphosphate
Step 1 of 9: ATP phosphoribosyltransferase (EC 2.4.2.17). Genes: DL89DRAFT_274047 (A0A1Y1WHM5)
  1-(5-phospho-beta-D-ribosyl)-ATP + diphosphate = 5-phospho-alpha-D-ribose 1-diphosphate + ATP [RHEA:18473]
Step 3 of 9: phosphoribosyl-AMP cyclohydrolase (EC 3.5.4.19); phosphoribosyl-ATP diphosphatase (EC 3.6.1.31); histidinol dehydrogenase (EC 1.1.1.23). Genes: DL89DRAFT_274559 (A0A1Y1WDF6)
  1-(5-phospho-beta-D-ribosyl)-5'-AMP + H2O = 1-(5-phospho-beta-D-ribosyl)-5-[(5-phospho-beta-D-ribosylamino)methylideneamino]imidazole-4-carboxamide [RHEA:20049]
  1-(5-phospho-beta-D-ribosyl)-ATP + H2O = 1-(5-phospho-beta-D-ribosyl)-5'-AMP + diphosphate + H(+) [RHEA:22828]
  L-histidinol + 2 NAD(+) + H2O = L-histidine + 2 NADH + 3 H(+) [RHEA:20641]
Step 4 of 9: 1-(5-phosphoribosyl)-5-[(5-phosphoribosylamino)methylideneamino]imidazole-4-carboxamide isomerase (EC 5.3.1.16). Genes: DL89DRAFT_85596 (A0A1Y1WHY2)
  1-(5-phospho-beta-D-ribosyl)-5-[(5-phospho-beta-D-ribosylamino)methylideneamino]imidazole-4-carboxamide = 5-[(5-phospho-1-deoxy-D-ribulos-1-ylimino)methylamino]-1-(5-phospho-beta-D-ribosyl)imidazole-4-carboxamide [RHEA:15469]
Step 5 of 9: imidazole glycerol-phosphate synthase (EC 4.3.2.10); glutaminase (EC 3.5.1.2). Genes: DL89DRAFT_60858 (A0A1Y1W012)
  5-[(5-phospho-1-deoxy-D-ribulos-1-ylimino)methylamino]-1-(5-phospho-beta-D-ribosyl)imidazole-4-carboxamide + L-glutamine = D-erythro-1-(imidazol-4-yl)glycerol 3-phosphate + 5-amino-1-(5-phospho-beta-D-ribosyl)imidazole-4-carboxamide + L-glutamate + H(+) [RHEA:24793]
  L-glutamine + H2O = L-glutamate + NH4(+) [RHEA:15889]
Step 6 of 9: imidazoleglycerol-phosphate dehydratase (EC 4.2.1.19). Genes: DL89DRAFT_267035 (A0A1Y1WC73)
  D-erythro-1-(imidazol-4-yl)glycerol 3-phosphate = 3-(imidazol-4-yl)-2-oxopropyl phosphate + H2O [RHEA:11040]
Step 8 of 9: histidinol-phosphatase (EC 3.1.3.15). Genes: DL89DRAFT_264103 (A0A1Y1WKP6)
  L-histidinol phosphate + H2O = L-histidinol + phosphate [RHEA:14465]
